Organism: Lingula anatina. Proteins placed by automatic annotation (unreviewed entries).

Sub-pathway: L-glutamate from L-proline
Step 2 of 2: L-glutamate gamma-semialdehyde dehydrogenase (EC 1.2.1.88). Genes: LOC106178328 (A0A1S3K314)
  L-glutamate 5-semialdehyde + NAD(+) + H2O = L-glutamate + NADH + 2 H(+) [RHEA:30235]

Pathway: L-proline degradation into L-glutamate (amino-acid degradation) in Lingula anatina.
